# Glycosaminoglycan biosynthesis - chondroitin sulfate / dermatan sulfate - Dipodomys spectabilis (banner-tailed kangaroo rat)
KEGG pathway dsp00532
Organism: Dipodomys spectabilis (banner-tailed kangaroo rat) (Eukaryotes > Animals > Mammals > Rodents)
Projected from a reference pathway through KEGG orthologs, so not all of it need apply to this organism.
Class: Metabolism > Glycan biosynthesis and metabolism

Glycosaminoglycan biosynthesis, linkage tetrasaccharide (module M00057, complete in this genome)
1) [Protein]-L-serine => (Xyl)1 (Ser)1. UDP-D-xylose + [Protein]-L-serine <=> UDP + G00154 (R05925, EC 2.4.2.26). Catalysed by protein xylosyltransferase: Xylt2 (122103394), Xylt1 (122123706).
2) (Xyl)1 (Ser)1 => (Gal)1 (Xyl)1 (Ser)1. UDP-D-galactose + G00154 <=> UDP + G00155 (R05926, EC 2.4.1.133). Catalysed by xylosylprotein 4-beta-galactosyltransferase: B4galt7 (122096530).
3) (Gal)1 (Xyl)1 (Ser)1 => (Gal)2 (Xyl)1 (Ser)1. UDP-D-galactose + G00155 <=> UDP + G00156 (R05927, EC 2.4.1.134). Catalysed by galactosylxylosylprotein 3-beta-galactosyltransferase: B3galt6 (122127349).
4) (Gal)2 (Xyl)1 (Ser)1 => (Gal)2 (GlcA)1 (Xyl)1 (Ser)1. UDP-D-glucuronate + G00156 <=> UDP + G00157 (R05928, EC 2.4.1.135). Catalysed by galactosylgalactosylxylosylprotein 3-beta-glucuronosyltransferase 3: B3gat3 (122105199).

Glycosaminoglycan biosynthesis, chondroitin sulfate backbone (module M00058, complete in this genome)
1) (Gal)2 (GlcA)1 (Xyl)1 (Ser)1 => (Gal)2 (GalNAc)1 (GlcA)1 (Xyl)1 (Ser)1. UDP-N-acetyl-D-galactosamine + G00157 <=> UDP + G00158 (R05929, EC 2.4.1.174). Catalysed by chondroitin sulfate N-acetylgalactosaminyltransferase 1/2: Csgalnact2 (122122368), Csgalnact1 (122125664).
2) (Gal)2 (GalNAc)1 (GlcA)1 (Xyl)1 (Ser)1 => (Gal)2 (GalNAc)1 (GlcA)2 (Xyl)1 (Ser)1. UDP-D-glucuronate + G00158 <=> UDP + G00159 (R05931, EC 2.4.1.226). Catalysed by chondroitin polymerizing factor: Chpf (122107519); chondroitin polymerizing factor 2: Chpf2 (122105897); chondroitin sulfate synthase: Chsy3 (122118186), Chsy1 (122123987).
3) (Gal)2 (GalNAc)1 (GlcA)2 (Xyl)1 (Ser)1 => (Gal)2 (GalNAc)2 (GlcA)2 (Xyl)1 (Ser)1. UDP-N-acetyl-D-galactosamine + G00159 <=> UDP + G00160 (R05932, EC 2.4.1.175). Catalysed by chondroitin polymerizing factor: Chpf; chondroitin sulfate synthase: Chsy3, Chsy1.

Further reactions
* Chondroitin <=> Dermatan (R04104, EC 5.1.3.19). Catalysed by chondroitin-glucuronate 5-epimerase: Dse (122108046), Dsel (122119474).

Other genes on the map
* Chst11 (122119269): carbohydrate sulfotransferase 11 isoform X1 [K01017; EC 2.8.2.5]
* Chst3 (122116587): carbohydrate sulfotransferase 3 [K01020; EC 2.8.2.17]
* Ust (122105730): dermatan/chondrotin sulfate uronyl 2-O-sulfotransferase UST [K03193; EC 2.8.2.-]
* Chst12 (122113863): carbohydrate sulfotransferase 12 [K04742; EC 2.8.2.5]
* Chst7 (122111751): carbohydrate sulfotransferase 7 [K04743; EC 2.8.2.17]
* Chst13 (122107934): carbohydrate sulfotransferase 13 [K07779; EC 2.8.2.5]
* Chst14 (122114424): carbohydrate sulfotransferase 14 [K08105; EC 2.8.2.35]
* Chst15 (122126867): carbohydrate sulfotransferase 15 [K08106; EC 2.8.2.33]

Modules complete in this genome
* Glycosaminoglycan biosynthesis, linkage tetrasaccharide (M00057)
* Glycosaminoglycan biosynthesis, chondroitin sulfate backbone (M00058)
